superpathway of nicotine biosynthesis in Globisporangium ultimum
Subsystem of 16bestgem Pythium ultimum, a genome-scale metabolic model of Globisporangium ultimum. It holds 3 reactions and 4 genes.

1. L-aspartate oxidase (L-ASPARTATE-OXID-RXN)
   L-aspartate + dioxygen => H+ + 2-iminosuccinate + hydrogen peroxide  (cytosol)
   Genes: PYU1_T002824

2. quinolinate synthase (QUINOLINATE-SYNTHA-RXN)
   2-iminosuccinate + glycerone phosphate => quinolinate + 2 H2O + phosphate  (cytosol)
   Genes: PYU1_T010788

3. Nicotinate-nucleotide:pyrophosphate phosphoribosyltransferase (QUINOPRIBOTRANS-RXN)
   5-phospho-α-D-ribose 1-diphosphate + quinolinate + 2 H+ => β-nicotinate D-ribonucleotide + diphosphate + CO2  (cytosol)
   Genes: (PYU1_T012164) or (PYU1_T006073)